Lysine biosynthesis - Streptomyces caniscabiei
KEGG pathway scae00300
Organism: Streptomyces caniscabiei (Prokaryotes > Bacteria > Actinomycetota > Streptomyces)
The steps and any description are KEGG's general ones. This genome's genes are matched to them by orthology.
Class: Metabolism > Amino acid metabolism

## Lysine biosynthesis, succinyl-DAP pathway, aspartate => lysine (module M00016, complete in this genome)
(1) L-Aspartate => 4-Phospho-L-aspartate. ATP + L-Aspartate <=> ADP + 4-Phospho-L-aspartate (R00480, EC 2.7.2.4). Catalysed by aspartate kinase: IHE65_08610, IHE65_19850.
(2) 4-Phospho-L-aspartate => L-Aspartate 4-semialdehyde. L-Aspartate 4-semialdehyde + Orthophosphate + NADP+ <=> 4-Phospho-L-aspartate + NADPH + H+ (R02291, EC 1.2.1.11). Catalysed by aspartate-semialdehyde dehydrogenase: IHE65_19845, IHE65_29310.
(3) L-Aspartate 4-semialdehyde => (2S,4S)-4-Hydroxy-2,3,4,5-tetrahydrodipicolinate. L-Aspartate 4-semialdehyde + Pyruvate <=> (2S,4S)-4-Hydroxy-2,3,4,5-tetrahydrodipicolinate + H2O (R10147, EC 4.3.3.7). Catalysed by 4-hydroxy-tetrahydrodipicolinate synthase: dapA (IHE65_11550), IHE65_30400, dapA (IHE65_34500), IHE65_34635.
(4) (2S,4S)-4-Hydroxy-2,3,4,5-tetrahydrodipicolinate => 2,3,4,5-Tetrahydrodipicolinate. 2,3,4,5-Tetrahydrodipicolinate + NAD+ + H2O <=> (2S,4S)-4-Hydroxy-2,3,4,5-tetrahydrodipicolinate + NADH + H+ (R04198, EC 1.17.1.8). Catalysed by 4-hydroxy-tetrahydrodipicolinate reductase: dapB (IHE65_11570). Alternatively: 2,3,4,5-Tetrahydrodipicolinate + NADP+ + H2O <=> (2S,4S)-4-Hydroxy-2,3,4,5-tetrahydrodipicolinate + NADPH + H+ (R04199, EC 1.17.1.8). Catalysed by 4-hydroxy-tetrahydrodipicolinate reductase: dapB.
(5) 2,3,4,5-Tetrahydrodipicolinate => N-Succinyl-2-L-amino-6-oxoheptanedioate. Succinyl-CoA + 2,3,4,5-Tetrahydrodipicolinate + H2O <=> CoA + N-Succinyl-2-L-amino-6-oxoheptanedioate (R04365, EC 2.3.1.117). Catalysed by 2,3,4,5-tetrahydropyridine-2,6-dicarboxylate N-succinyltransferase: dapD (IHE65_34480).
(6) N-Succinyl-2-L-amino-6-oxoheptanedioate <=> N-Succinyl-LL-2,6-diaminoheptanedioate. N-Succinyl-LL-2,6-diaminoheptanedioate + 2-Oxoglutarate <=> N-Succinyl-2-L-amino-6-oxoheptanedioate + L-Glutamate (R04475, EC 2.6.1.17). Catalysed by acetylornithine/N-succinyldiaminopimelate aminotransferase: IHE65_36600; N-succinyldiaminopimelate aminotransferase: IHE65_20150.
(7) N-Succinyl-LL-2,6-diaminoheptanedioate => LL-2,6-Diaminoheptanedioate. N-Succinyl-LL-2,6-diaminoheptanedioate + H2O <=> Succinate + LL-2,6-Diaminoheptanedioate (R02734, EC 3.5.1.18). Catalysed by succinyl-diaminopimelate desuccinylase: dapE (IHE65_14650).
(8) LL-2,6-Diaminoheptanedioate <=> meso-2,6-Diaminoheptanedioate (R02735, EC 5.1.1.7). Catalysed by diaminopimelate epimerase: dapF (IHE65_11280).
(9) meso-2,6-Diaminoheptanedioate => L-Lysine. meso-2,6-Diaminoheptanedioate <=> L-Lysine + CO2 (R00451, EC 4.1.1.20). Catalysed by diaminopimelate decarboxylase: IHE65_26930, IHE65_42315, lysA (IHE65_13625), IHE65_09030.

## Further reactions
* 2-Oxoadipate <=> L-2-Aminoadipate. L-2-Aminoadipate + 2-Oxoglutarate <=> 2-Oxoadipate + L-Glutamate (R01939, EC 2.6.1.39). Catalysed by 2-aminoadipate transaminase: IHE65_18640.
* N6-(L-1,3-Dicarboxypropyl)-L-lysine <=> L-Lysine. N6-(L-1,3-Dicarboxypropyl)-L-lysine + NAD+ + H2O <=> L-Lysine + 2-Oxoglutarate + NADH + H+ (R00715, EC 1.5.1.7). Catalysed by saccharopine dehydrogenase (NAD+, L-lysine forming): IHE65_06390.
* L-2-Aminoadipate => LysW-gamma-L-alpha-aminoadipate. L-2-Aminoadipate + alpha-Aminoadipate carrier protein LysW + ATP <=> LysW-gamma-L-alpha-aminoadipate + ADP + Orthophosphate (R09775, EC 6.3.2.43). Catalysed by [lysine-biosynthesis-protein LysW]---L-2-aminoadipate ligase: IHE65_43745, IHE65_28585.
* meso-2,6-Diaminoheptanedioate => UDP-N-acetylmuramoyl-L-alanyl-gamma-D-glutamyl-meso-2,6-diaminopimelate. ATP + UDP-N-acetylmuramoyl-L-alanyl-D-glutamate + meso-2,6-Diaminoheptanedioate <=> ADP + Orthophosphate + UDP-N-acetylmuramoyl-L-alanyl-gamma-D-glutamyl-meso-2,6-diaminopimelate (R02788, EC 6.3.2.13). Catalysed by UDP-N-acetylmuramoyl-L-alanyl-D-glutamate--2,6-diaminopimelate ligase: IHE65_33355.
* UDP-N-acetylmuramoyl-L-alanyl-gamma-D-glutamyl-meso-2,6-diaminopimelate => UDP-N-acetylmuramoyl-L-alanyl-D-glutamyl-6-carboxy-L-lysyl-D-alanyl-D-alanine. ATP + UDP-N-acetylmuramoyl-L-alanyl-gamma-D-glutamyl-meso-2,6-diaminopimelate + D-Alanyl-D-alanine <=> ADP + Orthophosphate + UDP-N-acetylmuramoyl-L-alanyl-D-glutamyl-6-carboxy-L-lysyl-D-alanyl-D-alanine (R04617, EC 6.3.2.10). Catalysed by UDP-N-acetylmuramoyl-tripeptide--D-alanyl-D-alanine ligase: murF (IHE65_33360).
* L-Homoserine <=> L-Aspartate 4-semialdehyde. L-Homoserine + NAD+ <=> L-Aspartate 4-semialdehyde + NADH + H+ (R01773, EC 1.1.1.3). Catalysed by homoserine dehydrogenase: IHE65_13620.
* L-Homoserine <=> L-Aspartate 4-semialdehyde. L-Homoserine + NADP+ <=> L-Aspartate 4-semialdehyde + NADPH + H+ (R01775, EC 1.1.1.3). Catalysed by homoserine dehydrogenase: IHE65_13620.

## Compounds on the reference map, across all species
Acetyl-CoA; 2-Oxoglutarate; L-Lysine; L-Aspartate; L-Homoserine; 2-Oxoadipate; L-Aspartate 4-semialdehyde; N6-(L-1,3-Dicarboxypropyl)-L-lysine; LL-2,6-Diaminoheptanedioate; meso-2,6-Diaminoheptanedioate; L-2-Aminoadipate; (R)-2-Hydroxybutane-1,2,4-tricarboxylate; 4-Phospho-L-aspartate; L-2-Amino-6-oxoheptanedioate; 2,3,4,5-Tetrahydrodipicolinate; (Z)-But-1-ene-1,2,4-tricarboxylate; L-2-Aminoadipate 6-semialdehyde; N6-Acetyl-LL-2,6-diaminoheptanedioate; N-Succinyl-LL-2,6-diaminoheptanedioate; N-Succinyl-2-L-amino-6-oxoheptanedioate; UDP-N-acetylmuramoyl-L-alanyl-gamma-D-glutamyl-meso-2,6-diaminopimelate; UDP-N-acetylmuramoyl-L-alanyl-D-glutamyl-6-carboxy-L-lysyl-D-alanyl-D-alanine; alpha-Aminoadipoyl-S-acyl enzyme; N-Acetyl-L-2-amino-6-oxopimelate; L-2-Aminoadipate adenylate; Homoisocitrate; L-Pyrrolysine; LysW-gamma-L-alpha-aminoadipate; LysW-gamma-L-alpha-aminoadipyl 6-phosphate; LysW-gamma-L-alpha-aminoadipate 6-semialdehyde; LysW-gamma-L-lysine; (2S,4S)-4-Hydroxy-2,3,4,5-tetrahydrodipicolinate; (2R,3R)-3-Methylornithine; (2R,3R)-3-Methylornithinyl-N6-lysine; (2R,3R)-3-Methylglutamyl-5-semialdehyde-N6-lysine

## Modules complete in this genome
* Lysine biosynthesis, succinyl-DAP pathway, aspartate => lysine (M00016)

## Related pathways
* Glycolysis / Gluconeogenesis; Citrate cycle (TCA cycle); Alanine, aspartate and glutamate metabolism; Glycine, serine and threonine metabolism; Lysine degradation; Peptidoglycan biosynthesis; Pyruvate metabolism
